Nucleotide salvage pathway in Pyramidobacter piscolens W5455
Subsystem of AGORA2 Pyramidobacter piscolens W5455, a genome-scale metabolic model of Pyramidobacter piscolens W5455, version 2.01. It holds 3 reactions and 4 genes.
Reactions are grouped by the subsystem they have in other AGORA2 strains.

1. Guanine Phosphoribosyltransferase (GUAPRT), EC 2.4.2.22, 2.4.2.7, 2.4.2.8
   Guanine + 5-Phospho-alpha-D-ribose 1-diphosphate => GMP + Diphosphate  (cytoplasm)
   Genes: g.1034.peg.334 or g.1034.peg.1441

2. Hypoxanthine Phosphoribosyltransferase (Hypoxanthine) (HXPRT), EC 2.4.2.8
   Hypoxanthine + 5-Phospho-alpha-D-ribose 1-diphosphate => IMP + Diphosphate  (cytoplasm)
   Genes: g.1034.peg.334

3. uracil phosphoribosyltransferase (UPPRT), EC 2.4.2.9
   5-Phospho-alpha-D-ribose 1-diphosphate + uracil => Diphosphate + UMP  (cytoplasm)
   Genes: g.1034.peg.665 and (g.1034.peg.78 or g.1034.peg.665)